Gluconeogenesis in Buchnera aphidicola (Schlechtendalia chinensis)

Class: Carbohydrate biosynthesis. Proteins placed by automatic annotation (unreviewed entries).

Member: glucose-6-phosphate isomerase (EC 5.3.1.9). Genes: pgi (XW81_02650, A0A172WEC1)
  alpha-D-glucose 6-phosphate = beta-D-fructose 6-phosphate [RHEA:11816]
Member: triose-phosphate isomerase (EC 5.3.1.1). Genes: tpiA (XW81_01425, A0A172WDL7)
  D-glyceraldehyde 3-phosphate = dihydroxyacetone phosphate [RHEA:18585]
